# Polyketide sugar unit biosynthesis - Xanthomonas phaseoli
KEGG pathway xph00523
Organism: Xanthomonas phaseoli (Prokaryotes > Bacteria > other Gammaproteobacteria > Xanthomonas)
Projected from a reference pathway through KEGG orthologs, so not all of it need apply to this organism.
Class: Metabolism > Metabolism of terpenoids and polyketides

[dTDP-L-Rha biosynthesis, Glc-1P => dTDP-L-Rha (module M00793, complete in this genome)]
1. D-Glucose 1-phosphate => dTDP-glucose. dTTP + D-Glucose 1-phosphate <=> Diphosphate + dTDP-glucose (R02328, EC 2.7.7.24). Catalysed by glucose-1-phosphate thymidylyltransferase: rfbA (XppCFBP6546_16415).
2. dTDP-glucose => dTDP-4-oxo-6-deoxy-D-glucose. dTDP-glucose <=> dTDP-4-oxo-6-deoxy-D-glucose + H2O (R06513, EC 4.2.1.46). Catalysed by dTDP-glucose 4,6-dehydratase: rfbB (XppCFBP6546_16410).
3. dTDP-4-oxo-6-deoxy-D-glucose <=> dTDP-4-dehydro-beta-L-rhamnose (R06514, EC 5.1.3.13). Catalysed by dTDP-4-dehydrorhamnose 3,5-epimerase: rfbC (XppCFBP6546_16420).
4. dTDP-4-dehydro-beta-L-rhamnose => dTDP-L-rhamnose. dTDP-L-rhamnose + NADP+ <=> dTDP-4-dehydro-beta-L-rhamnose + NADPH + H+ (R02777, EC 1.1.1.133). Catalysed by dTDP-4-dehydrorhamnose reductase: rfbD (XppCFBP6546_16425).

[Compounds on the reference map, across all species]
D-Glucose 1-phosphate; dTDP-4-dehydro-beta-L-rhamnose; dTDP-glucose; dTDP-6-deoxy-beta-L-talose; dTDP-L-rhamnose; dTDP-4-amino-4,6-dideoxy-D-glucose; dTDP-D-glucuronate; dTDP-3,4-dioxo-2,6-dideoxy-D-glucose; dTDP-D-fucose; dTDP-4-dimethylamino-4,6-dideoxy-5-C-methyl-D-allose; dTDP-4-oxo-5-C-methyl-L-rhamnose; dTDP-4-amino-4,6-dideoxy-5-C-methyl-D-allose; dTDP-4-oxo-6-deoxy-D-glucose; dTDP-3-oxo-6-deoxy-D-glucose; dTDP-3-oxo-4,6-dideoxy-D-glucose; dTDP-3-amino-3,4,6-trideoxy-D-glucose; dTDP-D-desosamine; dTDP-6-deoxy-D-allose; dTDP-3-methyl-4-oxo-2,6-dideoxy-L-allose; dTDP-L-mycarose; Maltol; dTDP-L-megosamine; dTDP-L-olivose; dTDP-L-oleandrose; dTDP-4-oxo-2,6-dideoxy-D-glucose; dTDP-3-amino-3,6-dideoxy-D-glucose; dTDP-4-oxo-6-deoxy-D-allose; dTDP-4-oxo-2,6-dideoxy-L-mannose; dTDP-4-oxo-2,6-dideoxy-D-allose; dTDP-D-mycaminose; dTDP-3-amino-2,3,6-trideoxy-4-keto-D-glucose; dTDP-5-dimethyl-L-lyxose; dTDP-3-oxo-2,6-dideoxy-D-glucose; dTDP-2,6-dideoxy-D-kanosamine; dTDP-D-angolosamine; dTDP-4-oxo-2,3,6-trideoxy-D-glucose; dTDP-4-amino-2,3,4,6-tetradeoxy-D-glucose; dTDP-D-forosamine; dTDP-3-methyl-4-oxo-2,6-dideoxy-D-glucose; dTDP-3-amino-3,6-dideoxy-alpha-D-galactopyranose; dTDP-3-dimethylamino-3,6-dideoxy-alpha-D-galactopyranose; dTDP-3-dehydro-6-deoxy-alpha-D-galactopyranose; dTDP-3-acetamido-3,6-dideoxy-alpha-D-galactopyranose; dTDP-alpha-D-fucofuranose; dTDP-3-O-methyl-4-oxo-2,6-dideoxy-L-mannose; dTDP-3-N,N-dimethylamino-2,3,6-trideoxy-4-keto-D-glucose; dTDP-3-N,N-dimethylamino-4-oxo-2,3,6-trideoxy-L-allose; dTDP-4-hydroxyamino-4,6-dideoxy-alpha-D-glucose; dTDP-4-deoxy-4-thio-alpha-D-digitoxose; dTDP-3-O-methyl-beta-L-rhamnose; dTDP-4-oxo-alpha-D-xylose; dTDP-4-oxo-2-deoxy-alpha-D-pentos-2-ene; dTDP-4-oxo-2-deoxy-beta-L-xylose; dTDP-4-amino-2,4-dideoxy-beta-L-xylose; dTDP-4-methylamino-2,4-dideoxy-beta-L-xylose; dTDP-4-ethylamino-3-O-methyl-2,4-dideoxy-L-threo-pentopyranose; dTDP-3-methyl-4-oxo-alpha-D-ribopyranose; dTDP-madurosamine

[Modules complete in this genome]
* dTDP-L-Rha biosynthesis, Glc-1P => dTDP-L-Rha (M00793)

[Related pathways]
* Novobiocin biosynthesis; Amino sugar and nucleotide sugar metabolism; Streptomycin biosynthesis
